Protein modification > glycosylation > N-linked glycosylation > dolichol-phosphate-linked oligosaccharide precursor assembly > alpha-1,2-mannosyltransferase (ALG9)
Phyllostachys edulis, MapMan bin assignment (PLAZA 5.0)

Identifier: 18.1.1.4.8
Parent bin: Protein modification > glycosylation > N-linked glycosylation > dolichol-phosphate-linked oligosaccharide precursor assembly

Genes assigned to this bin (2):
- PH02Gene25396
- PH02Gene31989
